Organism: Betta splendens. Proteins placed by automatic annotation (unreviewed entries).

Other members. Genes: gk (A0A6P7KYW8), gk5 (A0A6P7L118), LOC114846808 (A0A6P7LAY8)

Pathway: glycerol degradation via glycerol kinase pathway (polyol metabolism) in Betta splendens.
